A KEGG organism pathway
Organism: Rhizobium esperanzae (Prokaryotes > Bacteria > Alphaproteobacteria > Rhizobium)
Derived from the reference map by orthology, which does not show that the pathway is active here.

## Reactions
- epsilon-Caprolactone => 6-Hydroxyhexanoic acid. epsilon-Caprolactone + H2O <=> 6-Hydroxyhexanoic acid (R03751, EC 3.1.1.17, 3.1.1.83). Catalysed by gluconolactonase: AMJ99_PD00562, AMJ99_CH03991, AMJ99_PA00197; epsilon-lactone hydrolase: AMJ99_CH01833.
- 5-Carboxy-2-pentenoyl-CoA => (3S)-3-Hydroxyadipyl-CoA. 5-Carboxy-2-pentenoyl-CoA + H2O <=> (3S)-3-Hydroxyadipyl-CoA (R06942, EC 4.2.1.17). Catalysed by enoyl-CoA hydratase: fadB (AMJ99_CH00369); 3-hydroxyacyl-CoA dehydrogenase / enoyl-CoA hydratase / 3-hydroxybutyryl-CoA epimerase: fadJ (AMJ99_CH00573).
- (3S)-3-Hydroxyadipyl-CoA => 3-Oxoadipyl-CoA. (3S)-3-Hydroxyadipyl-CoA + NAD+ <=> 3-Oxoadipyl-CoA + NADH + H+ (R06941, EC 1.1.1.35). Catalysed by 3-hydroxyacyl-CoA dehydrogenase / enoyl-CoA hydratase / 3-hydroxybutyryl-CoA epimerase: fadJ.

This pathway is Caprolactam degradation - Rhizobium esperanzae.
KEGG pathway rez00930
Class: Metabolism > Xenobiotics biodegradation and metabolism
